Isopentenyl diphosphate biosynthesis via mevalonate pathway in Micromonas commoda

Class: Isoprenoid biosynthesis. Proteins placed by automatic annotation (unreviewed entries).

Other members. Genes: MICPUN_79463 (C1E0N4)
